Organism: Bos taurus
Source: TargetScanHuman 8.0
Method: default predictions from seed matches in 3' UTRs; a lower score predicts stronger repression; sites lie in this species' sequence aligned to the human 3' UTR, and genes are matched by the human symbol

Cumulative weighted context++ score -0.4 or lower (22):
AZIN1 DARS1 DOC2A FAM168B GPHN KCTD9 KLF5 KPNA5 LHFPL6 MPC1 PTBP1 PTF1A PVRL3 RAB21 RAB7A RTL3 SPESP1 TBC1D19 TCEAL1 TCIM VASH2 ZDHHC20

Score from -0.4 to -0.2 (93):
ABLIM3, ADO, AL590483.1, ANKRD13C, ANO8, APBB2, ATP11C, BCL2, BMAL1, BRINP1, BTG3, C11orf87, C9H6orf120, CABP7, CADM2, CALM2, CAP1, CHIC1, CPEB2, CTTN, DLL4, EHF, ETV5, FBXO45, FXR1,
GABRB3, GALNT3, GNAI1, HOXC12, ING2, IPO7, IRS2, ITM2B, JAKMIP3, KBTBD7, KCNA4, KCNH7, KCNMB2, KCNQ4, KLHL28, LEPROTL1, LOC100847114, LRRC57, LYRM2, MAP3K7, MBTPS1, MEF2C, MPPED2, MYH3, NBEA,
NRG3, NTF3, ORC6, OTX2, PANK1, PAPOLG, PAXBP1, PCDH8, PFN2, PHF3, PHKB, PURA, RAB2B, RASGRP1, RBBP7, RCOR1, RP11-1055B8.7, RP11-770J1.4, RP6-24A23.6, SBNO2, SGPP1, SKIC3, SNRNP27, SOST, SPOPL,
SPRY2, STEAP4, STIMATE, STT3A, SYDE1, SYN1, SYT4, TACC1, TBX3, TPCN1, UBE2W, UNC5A, USP6, VAMP2, VEZF1, WWP1, XYLT2, ZNF521

Score weaker than -0.2, or not scored (529):
NEUROD2 TSPYL1 ANK2 RAPGEF4 B3GAT2 KPNA3 TCF4 AZI2 CAPN15 KDM5B FGFR1 UBFD1 CDK19 NEK9 RASA1 CEP15 KLHL3 NEUROD4 PIGA NLGN1 ACTN4 ACOT13 SORL1 RAB11FIP2 NIPAL1
PCDHA4 LYST NFE2L3 TMEM64 NFIC PCDHGC3 ZNF704 LIN54 C17orf75 KLF7 DTNA DVL3 IKZF1 E2F3 PROX1 PCDHA13 EPHB2 PCDHGB6 ZC3H12C ADGRA2 BNIP2 FZD3 ZBTB10 HSDL2 PRKG1
MYCBP INO80D OTUD7B ALDH3A2 USP31 MAPK1IP1L CRNKL1 EFHD2 SERTAD2 DAAM1 DTX3 PCDHA9 MSI2 PDP1 SOCS5 LPP PPP4R2 MYCL ZBTB7A MIMS2 SCN5A BPNT2 DCAF5 ARHGEF6 TMEM151B
LDLRAD4 MFN1 ROCK1 DCLK1 DPY19L1 MTRF1L FNBP4 ETNK1 ZDHHC23 ARIH1 SLC44A1 CNTNAP1 TAF1 GABPB2 KCNK10 PRDM16 TBPL1 TLR4 HTR1F SOX21 PCDHGA2 CAMK2A CLDN18 ATAD2B STEAP2
MYH11 DAB2 CHRM2 LNPEP CKAP4 SS18 DSE CCSER2 PLEKHB2 KDM2B PGR QTMAN XYLT1 PCDHGA9 AMMECR1 PXMP4 ILRUN TGFBR2 VLDLR SCML2 PAPPA GABRB2 FURIN BSN RBM26
FOXJ3 BMPR1A GJD2 PDE7A ZNHIT6 IGSF10 KCNK12 SPHK2 KATNIP CA5B FHIP2A RICTOR ARHGEF40 BTAF1 PTGFRN ERI2 TESK2 CDH6 KCNA6 PCDHA7 HECW1 PPM1K SERBP1 SPRED1 PCDHA5
ELF2 NHSL3 PKHD1 MTDH ANKRD33B GJA9 KDM7A MARCHF9 HOXA11 FRMD5 SENP7 AGO3 PCDHGB4 ZZEF1 PKNOX2 KRAS EPHA4 ADAM19 ASB7 RAD54L2 RNF217 C8orf44-SGK3 PCDHGA8 FLRT2 CALN1
NAV1 TNFAIP3 SH3KBP1 AIDA RTN4RL1 PCDHAC2 KCNC3 CDH10 RPS6 HOXC8 NFIA SGK3 ZNRF2 DCP2 ORC4 TBR1 DOT1L PHF7 SNTB2 MDN1 RAD51L3-RFFL TMEM56 HS3ST3A1 RBM7 FAM168A
YIPF6 EBF1 ZMIZ1 C21orf91 SUN2 DESI2 DEXI HMCES RAI14 CIC DACT1 KPNA4 ADC SIGMAR1 PCDHA11 ROBO2 ZBTB34 HOMER1 PCDHA8 EIF4E3 B3GALNT2 ANKRD50 ELOC DCT NEXMIF
CBX5 STRN CDYL2 BAG4 ZDHHC1 GRIK3 NREP ST8SIA4 SOX6 CACNA1C KANK4 GDF6 KCNQ3 ARMH4 AGO1 PCDHAC1 DLGAP4 EEIG1 GLRA3 GPC6 ANK3 KREMEN1 PDYN LHX1 GRIK2
CLCN5 FAM124A LLPH RGS7BP ERO1B KCNC4 PCDHGA7 YTHDC1 UBR7 MRPS21 SLC26A4 AC002451.1 MOSPD1 ACSL6 PCDHGC5 GATAD2A ATP2B4 SLC16A7 UNC80 ZCCHC14 ZDHHC2 SPEN DORIP1 IQCK BEND4
GFPT2 ZNF292 PHF21A PPA2 FAT3 KLF13 HCN1 PANK3 KIAA0247 CCND2 PCDHGB3 SUGT1 WRNIP1 ME1 PTPRE PLEKHA3 ARMC8 CELF6 SH2B3 PRKAB2 ROR1 XKR7 SYT9 AMOT PCDHGA6
PCDHGB7 HNRNPK KLF3 KDM5C HEY2 JOSD1 KCND1 UPP2 ZNF654 KDM5A YIPF2 ZEB2 DAGLA KCNK3 SPTBN4 MKNK2 CHUK MITF PLEKHM1 MBNL2 KCNB1 AKT3 HAPLN1 PRKAR2B GRID2
TBC1D30 KDSR PAQR3 SLC25A12 ZNF644 RFFL IFFO2 DOCK9 ZBTB26 ATP2C1 DYRK2 TENM1 NDUFB9 CACNA1D RHOU PHF13 NFATC3 NFASC FBXO28 TXLNG GAB1 SGMS2 ZC3H15 ANKRD52 SRSF10
NCAM2 PCDHGA4 DUSP3 RAP2B ETV1 RGS17 ANK1 TTYH3 PCDHGA12 PURG ELL2 PEX5L CCDC50 TTC28 PDE4D NDST4 SATB1 SEMA4G PDE10A C20orf112 KLHL5 DDX6 KMT2D HIPK2 PBXIP1
OTUD4 PCDHA3 RPL22 C2CD2 AEBP2 SHPRH LIMS1 PCDHA2 UBE2J1 RASGRF2 PCDHGC4 PIANP SMARCD2 OTUD7A PCDHGA3 APC SLC4A4 SCRT2 GAN SH3BP4 PCDHGB1 KMT5B PPM1H RBAK AC012123.1
ADAMTS8 HECW2 ARFGEF3 SYNCRIP SLC30A5 CEP97 PCDHA12 PLCXD3 ZBTB20 NAA50 SSBP3 ZNF793 WNK3 H3-3B TRPC4 ABHD13 MON2 DMD FAM13B MTF1 ACAP3 SEMA3A EFNA3 USP49 RBBP5
ZNF703 PPP6C LIPC PTCHD1 VCL CYTH3 SEMA4F SNPH USP9Y ACVR1B AUTS2 FBXL4 MED13L STK4 USP44 IGF1R LOC101904103 CFL2 RORB MAPK1 PCDHA10 PCDHGA5 ATXN1L RANBP2 ATP11A
CNTN5 SMCHD1 USP9X MAPRE2 PDS5A CRTC1 RAVER2 TAOK1 MBTD1 PCDHGA10 NIBAN2 APOOL CDH4 HDLBP MTHFD2 CAPRIN1 GUCY1A2 SGIP1 GPR4 MBD6 PTPN3 KMT2E PIK3R1 UBE2G1 TP53INP2
NMNAT2 MYO5A FAM133B SP8 ATP2B2 CRBN LURAP1 CNTN4 PCDHGA1 GDNF PAX2 NEBL DDIT4 ARID3A SMURF1 ALG14 ADD1 SP3 NT5DC1 FOXO3 UNC5C UBE2Z KCTD16 TMEM170B KIAA1549
NAPG POU6F2 HCFC2 RAP2C RPS6KA5 ADAT2 TBX2 BPTF PCDHA6 PCDHGB2 LAMC1 RALGPS2 GRIK4 AP5M1 UBE2K UNKL SAMD12 C1GALT1C1 PCYT1B LITAF EEF2K MAPK6 ARNT GLCE ZBTB43
BACH2 PIP4P2 BTBD7 CCNT1

microRNA family: miR-448 (seed UGCAUAU)
Members: bta-miR-448 UUGCAUAUGUAGGAUGUCCCAU
